EMBL GEMs Methylophaga nitratireducenticrescens JAM1: Carbohydrates and related molecules
Organism: Methylophaga nitratireducenticrescens JAM1
3 reactions and 1 gene.
The model file names no subsystems; reactions are grouped by the subsystem or pathway that their identifiers have in BiGG, VMH, KEGG or MetaCyc, so a group may be only a fragment of its pathway.

1. Inositol catabolic reactions  lumped
   ATP + 2-Inosose -> ADP + Dihydroxyacetone phosphate + 2 H+ + Malonate semialdehyde  (cytosol)

2. Alpha N arabinofuranosidase
   3 H2O + Alpha L Arabinan -> 3 L-Arabinose  (extracellular space)
   Genes: WP_014706641.1

3. Methyl cis aconitase
   2-Methylcitrate <-> Methylisocitrate  (cytosol)